A KEGG organism pathway
Organism: Gemmata sp. SH-PL17 (Prokaryotes > Bacteria > Planctomycetota > Gemmata)
Projected from a reference pathway through KEGG orthologs, so not all of it need apply to this organism.

## Reaction sequence 1
1) L-Aspartate => 4-Phospho-L-aspartate. ATP + L-Aspartate <=> ADP + 4-Phospho-L-aspartate (R00480, EC 2.7.2.4). Catalysed by aspartate kinase: lysC (VT84_19845).
2) 4-Phospho-L-aspartate => L-Aspartate 4-semialdehyde. L-Aspartate 4-semialdehyde + Orthophosphate + NADP+ <=> 4-Phospho-L-aspartate + NADPH + H+ (R02291, EC 1.2.1.11). Catalysed by aspartate-semialdehyde dehydrogenase: asd2 (VT84_32245).
3) L-Aspartate 4-semialdehyde => (2S,4S)-4-Hydroxy-2,3,4,5-tetrahydrodipicolinate. L-Aspartate 4-semialdehyde + Pyruvate <=> (2S,4S)-4-Hydroxy-2,3,4,5-tetrahydrodipicolinate + H2O (R10147, EC 4.3.3.7). Catalysed by 4-hydroxy-tetrahydrodipicolinate synthase: dapA_1 (VT84_08110), araD (VT84_25835), dapA_4 (VT84_29495).
4) (2S,4S)-4-Hydroxy-2,3,4,5-tetrahydrodipicolinate => 2,3,4,5-Tetrahydrodipicolinate. 2,3,4,5-Tetrahydrodipicolinate + NAD+ + H2O <=> (2S,4S)-4-Hydroxy-2,3,4,5-tetrahydrodipicolinate + NADH + H+ (R04198, EC 1.17.1.8). Catalysed by 4-hydroxy-tetrahydrodipicolinate reductase: dapB (VT84_26645). Alternatively: 2,3,4,5-Tetrahydrodipicolinate + NADP+ + H2O <=> (2S,4S)-4-Hydroxy-2,3,4,5-tetrahydrodipicolinate + NADPH + H+ (R04199, EC 1.17.1.8). Catalysed by 4-hydroxy-tetrahydrodipicolinate reductase: dapB.
5) 2,3,4,5-Tetrahydrodipicolinate <=> LL-2,6-Diaminoheptanedioate. LL-2,6-Diaminoheptanedioate + 2-Oxoglutarate <=> 2,3,4,5-Tetrahydrodipicolinate + L-Glutamate + H2O (R07613, EC 2.6.1.83). Catalysed by LL-diaminopimelate aminotransferase: dapL (VT84_35650).
6) LL-2,6-Diaminoheptanedioate <=> meso-2,6-Diaminoheptanedioate (R02735, EC 5.1.1.7). Catalysed by diaminopimelate epimerase: dapF (VT84_20355).
7) meso-2,6-Diaminoheptanedioate => L-Lysine. meso-2,6-Diaminoheptanedioate <=> L-Lysine + CO2 (R00451, EC 4.1.1.20). Catalysed by diaminopimelate decarboxylase: lysA (VT84_26030).

## Further reactions
  2-Oxoadipate <=> L-2-Aminoadipate. L-2-Aminoadipate + 2-Oxoglutarate <=> 2-Oxoadipate + L-Glutamate (R01939, EC 2.6.1.39). Catalysed by 2-aminoadipate transaminase: lysN (VT84_34985).
  N-Succinyl-2-L-amino-6-oxoheptanedioate <=> N-Succinyl-LL-2,6-diaminoheptanedioate. N-Succinyl-LL-2,6-diaminoheptanedioate + 2-Oxoglutarate <=> N-Succinyl-2-L-amino-6-oxoheptanedioate + L-Glutamate (R04475, EC 2.6.1.17). Catalysed by acetylornithine/N-succinyldiaminopimelate aminotransferase: argD (VT84_22885).
  L-Homoserine <=> L-Aspartate 4-semialdehyde. L-Homoserine + NAD+ <=> L-Aspartate 4-semialdehyde + NADH + H+ (R01773, EC 1.1.1.3). Catalysed by homoserine dehydrogenase: hom (VT84_35840).
  L-Homoserine <=> L-Aspartate 4-semialdehyde. L-Homoserine + NADP+ <=> L-Aspartate 4-semialdehyde + NADPH + H+ (R01775, EC 1.1.1.3). Catalysed by homoserine dehydrogenase: hom.

Name of this pathway: Lysine biosynthesis - Gemmata sp. SH-PL17
KEGG pathway ges00300
Class: Metabolism > Amino acid metabolism

## Modules complete in this genome
  Lysine biosynthesis, DAP aminotransferase pathway, aspartate => lysine (M00527)
